Organism: Zostera marina
Source: MapMan bin assignment (PLAZA 5.0)

Complexes (44):
Zosma04g23510, Zosma06g08810, Zosma05g00630, Zosma01g22000, Zosma06g02580, Zosma03g29870, Zosma05g28820, Zosma04g18460, Zosma04g03470, Zosma02g22360, Zosma05g10450, Zosma05g05670, Zosma04g14520, Zosma04g26720, Zosma01g37650, Zosma05g22470, Zosma05g33010, Zosma03g03850, Zosma02g07330, Zosma04g09130, Zosma03g34460, Zosma05g14480, Zosma04g03200, Zosma05g33060, Zosma02g19300,
Zosma04g01810, Zosma02g00240, Zosma06g22910, Zosma06g03460, Zosma06g08690, Zosma01g05940, Zosma04g26020, Zosma01g33730, Zosma06g24770, Zosma06g30420, Zosma04g03120, Zosma03g23480, Zosma03g23640, Zosma03g16030, Zosma06g02990, Zosma01g04460, Zosma06g28910, Zosma05g01730, Zosma01g05820

Regulation (6):
Zosma04g16260, Zosma05g00950, Zosma02g21640, Zosma06g04460, Zosma05g10730, Zosma05g08160

MapMan bin: Vesicle trafficking > post-Golgi trafficking > target membrane fusion
Identifier: 22.3.5
Parent bin: Vesicle trafficking > post-Golgi trafficking
Child terms with annotated genes: Vesicle trafficking > post-Golgi trafficking > target membrane fusion > membrane fusion complexes (44); Vesicle trafficking > post-Golgi trafficking > target membrane fusion > regulation (6)
